Glycerol degradation via glycerol kinase pathway in Stutzerimonas stutzeri A1501

Class: Polyol metabolism. Proteins placed by automatic annotation (unreviewed entries).

Sub-pathway: sn-glycerol 3-phosphate from glycerol
Step 1 of 1: glycerol kinase (EC 2.7.1.30). Genes: glpK (PST_1603, A4VJY7)
  glycerol + ATP = sn-glycerol 3-phosphate + ADP + H(+) [RHEA:21644]
